L-arginine degradation via ADI pathway in Pseudomonas pohangensis

Class: Amino-acid degradation. Proteins placed by automatic annotation (unreviewed entries).

Sub-pathway: carbamoyl phosphate from L-arginine
Step 1 of 2: arginine deiminase (EC 3.5.3.6). Genes: arcA (SAMN05216296_3099, A0A1H2HLK1)
  L-arginine + H2O = L-citrulline + NH4(+) [RHEA:19597]
